Chlorella Ohadii GEM (fayazsoleymani/c_ohadii_GEM): NAD salvage pathway II (PNC IV cycle)
Organism: Chlorella ohadii
3 reactions and 4 genes.
The model file names no subsystems; reactions are grouped by the subsystem or pathway that their identifiers have in BiGG, VMH, KEGG or MetaCyc, so a group may be only a fragment of its pathway.

1. glutamine-dependent NAD(+) synthetase;NAD+ synthetase, glutamine dependent;NAD synthetase (glutamine dependent);glutamine-dependent NAD synthase (NAD-SYNTH-GLN-RXN), EC 6.3.5.1
   nicotinate adenine dinucleotide + H2O + ATP + L-glutamine → AMP + NAD+ + diphosphate + H+ + L-glutamate  (cytoplasm)
   Genes: KAI7835944.1

2. nicotinamide mononucleotide adenylyltransferase;nicotinate mononucleotide adenylyltransferase;nicotinate nucleotide adenylyltransferase;nicotinate-mononucleotide adenylyltransferase (arm_NICONUCADENYLYLTRAN-RXN), EC 2.7.7.18
   ATP [mitochondrion] + H+ [mitochondrion] + beta-nicotinate D-ribonucleotide [mitochondrion] → pmet_NICONUCADENYLYLTRAN-RXN [0]
   Genes: KAI7842113.1 or KAI7842112.1

3. NAD pyrophosphatase;NADH pyrophosphatase (NADPYROPHOSPHAT-RXN), EC 3.6.1.22
   H2O [mitochondrion] + NAD+ [mitochondrion] + 8.27638e-05 prot_KAI7842552.1 [0] → 2 H+ [mitochondrion] + AMP [mitochondrion] + beta-nicotinamide D-ribonucleotide [mitochondrion]
   Genes: KAI7840059.1

Genes: KAI7835944.1, KAI7842113.1, KAI7842112.1, KAI7840059.1